Organism: Burkholderia dolosa. Proteins placed by automatic annotation (unreviewed entries).

Sub-pathway: acetyl-CoA from acetate
Step 1 of 2: acetate kinase (EC 2.7.2.1). Genes: ackA (I6K02_26105, A0A892IKE5)
  acetate + ATP = acetyl phosphate + ADP [RHEA:11352]

Pathway: acetyl-CoA biosynthesis (metabolic intermediate biosynthesis) in Burkholderia dolosa.
